A KEGG organism pathway
Organism: Rhagoletis zephyria (snowberry fruit fly) (Eukaryotes > Animals > Insects > Diptera)
Derived from the reference map by orthology, which does not show that the pathway is active here.

[Genes]
- 108369667: LOW QUALITY PROTEIN: aladin-like [K14320]
- 108376169: ATP-dependent RNA helicase DDX19A-like [K18655; EC 5.6.2.7]
- Rae1 (108361045): mRNA export factor [K14298]
- 108382874: mRNA export factor-like [K14298]
- Nup98-96 (108368283): nuclear pore complex protein Nup98-Nup96 [K14297]
- mbo (108359050): nuclear pore complex protein Nup88 [K14318]
- RanGAP (108370747): ran GTPase-activating protein [K14319]
- 108381029: SUMO-conjugating enzyme UBC9-like [K10577]
- 108373068: SUMO-conjugating enzyme UBC9-like [K10577]
- 108373623: SUMO-conjugating enzyme UBC9-B [K10577]
- 108377427: small ubiquitin-related modifier-like [K12160]
- Sumo (108375089): small ubiquitin-related modifier 3-like [K12160]
- 108354842: small ubiquitin-related modifier 3-like [K12160]
- Nup160 (108369644): nuclear pore complex protein Nup160 homolog isoform X1 [K14303]
- Nup75 (108360400): nuclear pore complex protein Nup85 [K14304]
- Sec13 (108366323): protein SEC13 homolog [K14004]
- Nup107 (108370949): nuclear pore complex protein Nup107 isoform X1 [K14301]
- Nup133 (108377235): nuclear pore complex protein Nup133 isoform X1 [K14300]
- 108372541: nucleoporin seh1-A-like [K14299]
- 108372542: nucleoporin SEH1-like [K14299]
- 108372725: nucleoporin SEH1-like [K14299]
- 108356434: nucleoporin seh1-like [K14299]
- Nup43 (108355722): nucleoporin Nup43 [K14305]
- Nup37 (108363853): nucleoporin Nup37 [K14302]
- Nup62 (108359660): nuclear pore glycoprotein p62 [K14306]
- Nup58 (108365498): probable nucleoporin Nup58 [K14307]
- Nup54 (108361620): probable nucleoporin Nup54 [K14308]
- Nup188 (108368425): nucleoporin NUP188 homolog [K14311]
- Nup154 (108359724): nuclear pore complex protein Nup155 [K14312]
- Nup35 (108382575): nucleoporin NUP53 [K14313]
- Ndc1 (108380453): nucleoporin Ndc1 [K14315]
- Gp210 (108365988): nuclear pore membrane glycoprotein 210 isoform X1 [K14314]
- Kr-h2 (108363204): Krueppel homolog 2 [K20724]
- Mgtor (108367280): nucleoprotein TPR isoform X1 [K09291]
- Nup50 (108358683): nuclear pore complex protein Nup50 [K14295]
- Pen (108375324): importin subunit alpha [K15043]
- Kap-alpha3 (108374206): importin subunit alpha-3 [K23583]
- 108377145: importin subunit alpha-7-like [K15042]
- LOC108369692 (108369692): importin subunit alpha-7 [K15042]
- 108382757: importin subunit beta-1-like [K14293]
- 108358268: importin subunit beta-like [K14293]
- 108358353: importin subunit beta-like [K14293]
- 108378674: transportin-1-like [K18752]
- 108374223: transportin-1-like isoform X1 [K18752]
- Tnpo-SR (108369427): transportin-3 [K15436]
- 108372102: importin-4-like [K20221]
- Karybeta3 (108356775): importin-5 [K20222]
- 108366542: importin-7-like [K20223]
- msk (108368641): importin-7 [K20223]
- Ipo9 (108375214): importin-9 [K20224]
- Impbeta11 (108358991): importin-11 [K25201]
- cdm (108375491): importin-13 [K25202]
- Snup (108382893): snurportin-1 [K13151]
- 108379967: exportin-1-like [K14290]
- emb (108364135): exportin-1 [K14290]
- Cse1 (108366755): exportin-2 [K18423]
- Ranbp21 (108364575): exportin-5 [K14289]
- ebo (108363291): exportin-6 [K25204]
- Ranbp16 (108360448): ran-binding protein 16 [K18460]
- 108363493: exportin-7-like [K18460]
- 108374461: ran-binding protein 16-like [K18460]
- Ran (108366789): GTP-binding nuclear protein Ran [K07936]
- 108380112: elongation factor 1-alpha-like [K03231]
- eEF1alpha2 (108380941): elongation factor 1-alpha 2 [K03231]
- eEF1alpha1 (108372646): elongation factor 1-alpha 1 [K03231]
- Phax (108365839): phosphorylated adapter RNA export protein [K14291]
- Cbp80 (108361957): nuclear cap-binding protein subunit 1 [K12882]
- 108376229: nuclear cap-binding protein subunit 2 [K12883]
- 108376532: nuclear cap-binding protein subunit 2-like [K12883]
- 108382468: nuclear cap-binding protein subunit 2 [K12883]
- 108377323: 60S ribosomal export protein NMD3-like [K07562]
- Nmd3 (108361690): 60S ribosomal export protein NMD3 [K07562]
- tsu (108368915): RNA-binding protein 8A [K12876]
- mago (108359444): protein mago nashi [K12877]
- 108378347: eukaryotic initiation factor 4A-III-like [K13025; EC 5.6.2.7]
- 108370366: eukaryotic initiation factor 4A-III [K13025; EC 5.6.2.7]
- Acn (108376219): apoptotic chromatin condensation inducer in the nucleus isoform X1 [K12875]
- 108382729: histone deacetylase complex subunit SAP18-like [K14324]
- Bin1 (108382727): histone deacetylase complex subunit SAP18 isoform X1 [K14324]
- 108354230: histone deacetylase complex subunit SAP18-like [K14324]
- 108375490: RNA-binding protein with serine-rich domain 1-B-like [K14325]
- 108382922: RNA-binding protein with serine-rich domain 1-B-like isoform X1 [K14325]
- 108367513: pinin-like isoform X1 [K13114]
- Ref1 (108363528): THO complex subunit 4 [K12881]
- Upf1 (108370843): regulator of nonsense transcripts 1 homolog [K14326; EC 5.6.2.5, 5.6.2.3]
- Upf2 (108368009): LOW QUALITY PROTEIN: regulator of nonsense transcripts 2 [K14327]
- sbr (108371153): nuclear RNA export factor 1 [K14284]
- Nxt1 (108360579): NTF2-related export protein [K14285]
- 108359939: ATP-dependent RNA helicase WM6 [K12812; EC 5.6.2.7]
- 108371318: spliceosome RNA helicase DDX39B-like [K12812; EC 5.6.2.7]
- Srrm1 (108367159): serine/arginine repetitive matrix protein 1 isoform X1 [K13171]
- Pym (108360741): partner of Y14 and mago [K14294]
- Hpr1 (108358187): THO complex subunit 1 [K12878]
- tho2 (108370408): THO complex subunit 2 [K12879]
- thoc5 (108363017): THO complex subunit 5 [K13174]
- thoc6 (108367638): THO complex subunit 6 [K13175]
- thoc7 (108381776): THO complex protein 7-like [K13176]
- 108365244: THO complex protein 7-like [K13176]
- tex (108379950): THO complex subunit 3 [K12880]

Name of this pathway: Nucleocytoplasmic transport - Rhagoletis zephyria (snowberry fruit fly)
KEGG pathway rze03013
Class: Genetic Information Processing > Translation
